1,6-anhydro-N-acetylmuramate degradation in Marinibacterium profundimaris

Class: Amino-sugar metabolism. Proteins placed by automatic annotation (unreviewed entries).

Member: anhydro-N-acetylmuramic acid kinase (EC 2.7.1.170). Genes: anmK (ATO3_03825, A0A225NXR7)
  1,6-anhydro-N-acetyl-beta-muramate + ATP + H2O = N-acetyl-D-muramate 6-phosphate + ADP + H(+) [RHEA:24952]
